Amino sugar and nucleotide sugar metabolism - Burkholderia plantarii ATCC 43733
KEGG pathway bpla00520
Organism: Burkholderia plantarii ATCC 43733 (Prokaryotes > Bacteria > Betaproteobacteria > Burkholderia)
The steps and any description are KEGG's general ones. This genome's genes are matched to them by orthology.
Class: Metabolism > Glycan biosynthesis and metabolism

[UDP-MurNAc biosynthesis, Fru-6P => UDP-MurNAc (module M00995, complete in this genome)]
Step 1: D-Fructose 6-phosphate => D-Glucosamine 6-phosphate. L-Glutamine + D-Fructose 6-phosphate <=> L-Glutamate + D-Glucosamine 6-phosphate (R00768, EC 2.6.1.16). Catalysed by glutamine---fructose-6-phosphate transaminase (isomerizing): bpln_1g32220, bpln_1g33550.
Step 2: D-Glucosamine 6-phosphate <=> alpha-D-Glucosamine 1-phosphate. alpha-D-Glucosamine 1-phosphate <=> D-Glucosamine 6-phosphate (R02060, EC 5.4.2.10). Catalysed by phosphoglucosamine mutase: bpln_1g11880.
Step 3: alpha-D-Glucosamine 1-phosphate => N-Acetyl-alpha-D-glucosamine 1-phosphate. Acetyl-CoA + alpha-D-Glucosamine 1-phosphate <=> CoA + N-Acetyl-alpha-D-glucosamine 1-phosphate (R05332, EC 2.3.1.157). Catalysed by bifunctional UDP-N-acetylglucosamine pyrophosphorylase / glucosamine-1-phosphate N-acetyltransferase: bpln_1g33540.
Step 4: N-Acetyl-alpha-D-glucosamine 1-phosphate => UDP-N-acetyl-alpha-D-glucosamine. UTP + N-Acetyl-alpha-D-glucosamine 1-phosphate <=> Diphosphate + UDP-N-acetyl-alpha-D-glucosamine (R00416, EC 2.7.7.23). Catalysed by bifunctional UDP-N-acetylglucosamine pyrophosphorylase / glucosamine-1-phosphate N-acetyltransferase: bpln_1g33540.
Step 5: UDP-N-acetyl-alpha-D-glucosamine => UDP-N-acetyl-3-(1-carboxyvinyl)-D-glucosamine. Phosphoenolpyruvate + UDP-N-acetyl-alpha-D-glucosamine <=> UDP-N-acetyl-3-(1-carboxyvinyl)-D-glucosamine + Orthophosphate (R00660, EC 2.5.1.7). Catalysed by UDP-N-acetylglucosamine 1-carboxyvinyltransferase: bpln_1g03180, bpln_2g13750.
Step 6: UDP-N-acetyl-3-(1-carboxyvinyl)-D-glucosamine => UDP-N-acetylmuramate. UDP-N-acetylmuramate + NAD+ <=> UDP-N-acetyl-3-(1-carboxyvinyl)-D-glucosamine + NADH + H+ (R03191, EC 1.3.1.98). Catalysed by UDP-N-acetylmuramate dehydrogenase: bpln_1g29640. Alternatively: UDP-N-acetylmuramate + NADP+ <=> UDP-N-acetyl-3-(1-carboxyvinyl)-D-glucosamine + NADPH + H+ (R03192, EC 1.3.1.98). Catalysed by UDP-N-acetylmuramate dehydrogenase: bpln_1g29640.

[UDP-Glc biosynthesis, Glc => UDP-Glc (module M00549, complete in this genome)]
Step 1: alpha-D-Glucose => alpha-D-Glucose 6-phosphate. ATP + alpha-D-Glucose <=> ADP + alpha-D-Glucose 6-phosphate (R01786, EC 2.7.1.2). Catalysed by glucokinase: bpln_1g07980. Alternatively: Polyphosphate + alpha-D-Glucose <=> Polyphosphate + alpha-D-Glucose 6-phosphate (R02189, EC 2.7.1.63). Catalysed by polyphosphate glucokinase: bpln_2g14270.
Step 2: alpha-D-Glucose 6-phosphate <=> D-Glucose 1-phosphate. D-Glucose 1-phosphate <=> alpha-D-Glucose 6-phosphate (R00959, EC 5.4.2.2). Catalysed by phosphomannomutase / phosphoglucomutase: bpln_1g07270.
Step 3: D-Glucose 1-phosphate <=> UDP-glucose. UTP + D-Glucose 1-phosphate <=> Diphosphate + UDP-glucose (R00289, EC 2.7.7.9). Catalysed by UTP--glucose-1-phosphate uridylyltransferase: bpln_1g15110, bpln_2g06930, bpln_2g18620.

[UDP-MurNAc biosynthesis, anhMurNAc => UDP-MurNAc (module M00996, complete in this genome)]
Step 1: 1,6-Anhydro-N-acetyl-beta-muramate => N-Acetylmuramic acid 6-phosphate. ATP + 1,6-Anhydro-N-acetyl-beta-muramate + H2O <=> ADP + N-Acetylmuramic acid 6-phosphate (R12755, EC 2.7.1.170). Catalysed by anhydro-N-acetylmuramic acid kinase: bpln_1g05430.
Step 2: N-Acetylmuramic acid 6-phosphate => N-Acetylmuramate. N-Acetylmuramic acid 6-phosphate + H2O <=> N-Acetylmuramate + Orthophosphate (R11785, EC 3.1.3.105). Catalysed by N-acetyl-D-muramate 6-phosphate phosphatase: bpln_1g08630.
Step 3: N-Acetylmuramate => N-Acetylmuramic acid alpha-1-phosphate. N-Acetylmuramate + ATP <=> N-Acetylmuramic acid alpha-1-phosphate + ADP (R11024, EC 2.7.1.221). Catalysed by N-acetylmuramate 1-kinase: bpln_1g31270.
Step 4: N-Acetylmuramic acid alpha-1-phosphate => UDP-N-acetylmuramate. N-Acetylmuramic acid alpha-1-phosphate + UTP <=> UDP-N-acetylmuramate + Diphosphate (R11025, EC 2.7.7.99). Catalysed by N-acetyl-alpha-D-muramate 1-phosphate uridylyltransferase: bpln_1g31280.

[GDP-Man biosynthesis, Fru-6P => GDP-Man (module M01000, complete in this genome)]
Step 1: D-Fructose 6-phosphate <=> D-Mannose 6-phosphate. D-Mannose 6-phosphate <=> D-Fructose 6-phosphate (R00772, EC 5.3.1.8). Catalysed by mannose-1-phosphate guanylyltransferase / mannose-6-phosphate isomerase: bpln_1g06250, bpln_2g06820, bpln_2g22240.
Step 2: D-Mannose 6-phosphate <=> D-Mannose 1-phosphate (R01818, EC 5.4.2.8). Catalysed by phosphomannomutase / phosphoglucomutase: bpln_1g07270.
Step 3: D-Mannose 1-phosphate <=> GDP-mannose. GTP + D-Mannose 1-phosphate <=> Diphosphate + GDP-mannose (R00885, EC 2.7.7.13). Catalysed by mannose-1-phosphate guanylyltransferase / mannose-6-phosphate isomerase: bpln_1g06250, bpln_2g06820, bpln_2g22240.

[Further reactions]
* UDP-glucose => UDP-glucuronate. UDP-glucose + H2O + 2 NAD+ <=> UDP-glucuronate + 2 NADH + 2 H+ (R00286, EC 1.1.1.22). Catalysed by UDPglucose 6-dehydrogenase: bpln_1g08770, bpln_2g06920, bpln_2g22220.
* UDP-glucose <=> UDP-alpha-D-galactose (R00291, EC 5.1.3.2). Catalysed by UDP-glucose 4-epimerase: bpln_1g07230.
* UDP-N-acetyl-alpha-D-glucosamine <=> UDP-N-acetyl-D-mannosamine (R00420, EC 5.1.3.14). Catalysed by UDP-N-acetylglucosamine 2-epimerase (non-hydrolysing): bpln_2g15510.
* Chitin => N-Acetyl-D-glucosamine. Chitin + H2O <=> N-Acetyl-D-glucosamine + Chitin (R01206, EC 3.2.1.14). Catalysed by chitinase: bpln_2g08390, bpln_2g09000.
* N-Acetyl-D-glucosamine 6-phosphate => D-Glucosamine 6-phosphate. N-Acetyl-D-glucosamine 6-phosphate + H2O <=> D-Glucosamine 6-phosphate + Acetate (R02059, EC 3.5.1.25). Catalysed by N-acetylglucosamine-6-phosphate deacetylase: bpln_1g32230.
* N-Acetyl-D-glucosamine => N-Acetyl-D-glucosamine 6-phosphate. Protein N(pi)-phospho-L-histidine + N-Acetyl-D-glucosamine <=> Protein histidine + N-Acetyl-D-glucosamine 6-phosphate (R05199, EC 2.7.1.193). Catalysed by N-acetylglucosamine PTS system EIICBA or EIICB component: bpln_1g32200.
* N-Acetyl-D-glucosamine => N-Acetyl-alpha-D-glucosamine 1-phosphate. N-Acetyl-D-glucosamine + ATP <=> N-Acetyl-alpha-D-glucosamine 1-phosphate + ADP (R08968, EC 2.7.1.162, 2.7.1.-). Catalysed by N-acetylmuramate 1-kinase: bpln_1g31270.
* D-Glucosamine => D-Glucosamine 6-phosphate. ATP + D-Glucosamine <=> ADP + D-Glucosamine 6-phosphate (R01961, EC 2.7.1.8). Catalysed by glucosamine kinase: bpln_1g01510.
* Chitin => Chitobiose. Chitin + H2O <=> Chitobiose + Chitin (R02334, EC 3.2.1.14). Catalysed by chitinase: bpln_2g08390, bpln_2g09000.
* Chitobiose => N-Acetyl-D-glucosamine. Chitobiose + H2O <=> 2 N-Acetyl-D-glucosamine (R00022, EC 3.2.1.52). Catalysed by beta-N-acetylhexosaminidase: bpln_1g09640.
* alpha-D-Glucose 6-phosphate <=> beta-D-Fructose 6-phosphate (R02740, EC 5.3.1.9). Catalysed by glucose-6-phosphate isomerase: bpln_1g22490.
* alpha-D-Glucose 6-phosphate <=> D-Fructose 6-phosphate (R13199, EC 5.3.1.9). Catalysed by glucose-6-phosphate isomerase: bpln_1g22490.
* D-Glucose 1-phosphate <=> CDP-glucose. CTP + D-Glucose 1-phosphate <=> Diphosphate + CDP-glucose (R00956, EC 2.7.7.33). Catalysed by glucose-1-phosphate cytidylyltransferase: bpln_1g18400.
* D-Glucose 1-phosphate => dTDP-glucose. dTTP + D-Glucose 1-phosphate <=> Diphosphate + dTDP-glucose (R02328, EC 2.7.7.24). Catalysed by glucose-1-phosphate thymidylyltransferase: bpln_1g07150.
* Arabinan => L-Arabinose. Arabinan + H2O <=> Arabinan + L-Arabinose (R01762, EC 3.2.1.55). Catalysed by non-reducing end alpha-L-arabinofuranosidase: bpln_2g11910.
* D-Mannose => D-Mannose 6-phosphate. Protein N(pi)-phospho-L-histidine + D-Mannose <=> Protein histidine + D-Mannose 6-phosphate (R02630, EC 2.7.1.191). Catalysed by mannose PTS system EIIA component: bpln_1g32600.
* D-Fructose => D-Fructose 6-phosphate. ATP + D-Fructose <=> ADP + D-Fructose 6-phosphate (R00760, EC 2.7.1.4). Catalysed by fructokinase: bpln_1g29970, bpln_1g33470.

[Modules complete in this genome]
* UDP-Glc biosynthesis, Glc => UDP-Glc (M00549)
* UDP-GlcNAc biosynthesis, prokaryotes, Fru-6P => UDP-GlcNAc (M00909)
* UDP-MurNAc biosynthesis, Fru-6P => UDP-MurNAc (M00995)
* UDP-MurNAc biosynthesis, anhMurNAc => UDP-MurNAc (M00996)
* GDP-Man biosynthesis, Fru-6P => GDP-Man (M01000)
